Pathway: Choline metabolism in cancer - Sciurus carolinensis (gray squirrel)
KEGG pathway ncar05231
Organism: Sciurus carolinensis (gray squirrel) (Eukaryotes > Animals > Mammals > Rodents)
Derived from the reference map by orthology, which does not show that the pathway is active here.
Class: Human Diseases > Cancer: overview

## Interactions and regulation (reference wiring, genes placed by orthology)
Egf group (Egf, Pdgfa, Pdgfb, Pdgfd, Pdgfc) activates Egfr/Pdgfra/124986803 [PDGFRB].
Egfr/Pdgfra/124986803 [PDGFRB] activates Grb2 and Pik3cd group (Pik3cd, Pik3cb, Pik3ca, Pik3r2, Pik3r1).
Grb2 activates Sos1/Sos2/124974041 [SOS].
Sos1/Sos2/124974041 [SOS] activates Hras group (Hras, Kras, Nras, 124991017 [KRAS]).
Hras group activates Raf1 and 124973758 [RALGDS]/124973926 [RALGDS].
Hras group indirectly activates Pld2/Pld1 and Plcg1.
Raf1 indirectly activates Pld2/Pld1 and Chka/Chkb.
Raf1 activates Map2k1/Map2k2 by phosphorylation.
Map2k1/Map2k2 activates Mapk3/Mapk1 by phosphorylation.
Mapk3/Mapk1 inhibits Pcyt1b/Pcyt1a by phosphorylation.
Mapk3/Mapk1 induces expression of Pla2g4a group (Pla2g4a, Pla2g4c, Pla2g4b, Pla2g4f, Pla2g4d, Pla2g4e).
124973758 [RALGDS]/124973926 [RALGDS] activates Mapk8/Mapk9/Mapk10.
124973758 [RALGDS]/124973926 [RALGDS] indirectly activates Pld2/Pld1 and Chka/Chkb.
Mapk8/Mapk9/Mapk10 inhibits Pcyt1b/Pcyt1a by phosphorylation.
Mapk8/Mapk9/Mapk10 induces expression of Pla2g4a group.
Pik3cd group activates Phosphatidylinositol-3,4,5-trisphosphate.
Pik3cd group indirectly activates Chka/Chkb and Pld2/Pld1.
Phosphatidylinositol-3,4,5-trisphosphate activates Pdpk1.
Pdpk1 activates Akt3/Akt2/Akt1.
Akt3/Akt2/Akt1 inhibits Tsc1/Tsc2 by phosphorylation.
Rheb activates Mtor.
Mtor activates Rps6kb2/Rps6kb1 by phosphorylation.
Mtor inhibits Eif4ebp1/124991326 [EIF4EBP1] by phosphorylation.
Sp1/124962851 [SP1] indirectly activates Slc44a2 group (Slc44a2, Slc44a4, Slc44a5, Slc44a3, Slc22a1, Slc22a2, Slc22a3, 124989762 [SLC22A1]).
Hif1a indirectly activates Chka/Chkb.
Phosphatidate activates Raf1, Mtor, Pip5k1b group (Pip5k1b, Pip5k1c, Pip5k1a, 124985152 [PIP5K]) and Rac1 group (Rac1, Rac2, Rac3, 124971456 [RAC1]).
Rac1 group indirectly activates Wasf1/Wasf2/Wasf3.
Pip5k1b group indirectly activates Was.
Fam228a/Jun/Fos indirectly activates Chka/Chkb.
Sp1/124962851 [SP1] indirectly activates Pld2/Pld1.
Sp1/124962851 [SP1] indirectly activates Pcyt1b/Pcyt1a.
Diacylglycerol activates Prkca/Prkcb/Prkcg.

## Genes
Pip5k1b (124964293): phosphatidylinositol 4-phosphate 5-kinase type-1 beta [K00889; EC 2.7.1.68]
Pip5k1c (124968452): phosphatidylinositol 4-phosphate 5-kinase type-1 gamma isoform X1 [K00889; EC 2.7.1.68]
Pip5k1a (124982128): phosphatidylinositol 4-phosphate 5-kinase type-1 alpha isoform X1 [K00889; EC 2.7.1.68]
124985152: LOW QUALITY PROTEIN: phosphatidylinositol 4-phosphate 5-kinase type-1 alpha-like [K00889; EC 2.7.1.68]
Dgkz (124958295): diacylglycerol kinase zeta isoform X1 [K00901; EC 2.7.1.107]
Dgkk (124972550): diacylglycerol kinase kappa-like [K00901; EC 2.7.1.107]
Dgkd (124980607): diacylglycerol kinase delta isoform X1 [K00901; EC 2.7.1.107]
Dgke (124980768): diacylglycerol kinase epsilon [K00901; EC 2.7.1.107]
Dgka (124982033): diacylglycerol kinase alpha isoform X1 [K00901; EC 2.7.1.107]
Dgkh (124984733): diacylglycerol kinase eta isoform X1 [K00901; EC 2.7.1.107]
Dgkb (124990745): diacylglycerol kinase beta isoform X1 [K00901; EC 2.7.1.107]
Dgki (124990880): diacylglycerol kinase iota isoform X1 [K00901; EC 2.7.1.107]
Dgkg (124992678): diacylglycerol kinase gamma isoform X1 [K00901; EC 2.7.1.107]
Dgkq (124994443): diacylglycerol kinase theta-like isoform X1 [K00901; EC 2.7.1.107]
Pik3cd (124963509): phosphatidylinositol 4,5-bisphosphate 3-kinase catalytic subunit delta isoform isoform X1 [K00922; EC 2.7.1.153]
Pik3cb (124993166): phosphatidylinositol 4,5-bisphosphate 3-kinase catalytic subunit beta isoform [K00922; EC 2.7.1.153]
Pik3ca (124993330): phosphatidylinositol 4,5-bisphosphate 3-kinase catalytic subunit alpha isoform [K00922; EC 2.7.1.153]
Pcyt1b (124971304): LOW QUALITY PROTEIN: choline-phosphate cytidylyltransferase B-like [K00968; EC 2.7.7.15]
Pcyt1a (124993517): choline-phosphate cytidylyltransferase A [K00968; EC 2.7.7.15]
Chpt1 (124982162): cholinephosphotransferase 1 isoform X1 [K00994; EC 2.7.8.2]
Plpp2 (124975377): phospholipid phosphatase 2 isoform X1 [K01080; EC 3.1.3.4, 3.1.3.113, 3.1.3.114, 3.1.3.115]
Plpp3 (124984274): phospholipid phosphatase 3 [K01080; EC 3.1.3.4, 3.1.3.113, 3.1.3.114, 3.1.3.115]
Plpp1 (124987057): phospholipid phosphatase 1 isoform X1 [K01080; EC 3.1.3.4, 3.1.3.113, 3.1.3.114, 3.1.3.115]
Pld2 (124980798): phospholipase D2 isoform X1 [K01115; EC 3.1.4.4]
Pld1 (124992927): phospholipase D1 isoform X1 [K01115; EC 3.1.4.4]
Plcg1 (124977089): 1-phosphatidylinositol 4,5-bisphosphate phosphodiesterase gamma-1 [K01116; EC 3.1.4.11]
Pik3r2 (124968815): phosphatidylinositol 3-kinase regulatory subunit beta [K02649]
Pik3r1 (124986648): phosphatidylinositol 3-kinase regulatory subunit alpha isoform X1 [K02649]
Prkca (124979014): protein kinase C alpha type isoform X1 [K02677; EC 2.7.11.13]
Hras (124958599): GTPase HRas isoform X1 [K02833]
Sos1 (124963384): son of sevenless [K03099]
124974041: son of sevenless [K03099]
Sos2 (124977045): son of sevenless [K03099]
Egf (124994951): epidermal growth factor [K04357]
Pdgfa (124970285): platelet-derived growth factor subunit A [K04359]
Egfr (124990601): epidermal growth factor receptor isoform X1 [K04361; EC 2.7.10.1]
Pdgfra (124995024): platelet-derived growth factor receptor alpha [K04363; EC 2.7.10.1]
Grb2 (124980188): growth factor receptor-bound protein 2 [K04364]
Raf1 (124971006): RAF proto-oncogene serine/threonine-protein kinase isoform X1 [K04366; EC 2.7.11.1]
Map2k1 (124977990): dual specificity mitogen-activated protein kinase kinase 1 [K04368; EC 2.7.12.2]
Map2k2 (124969568): dual specificity mitogen-activated protein kinase kinase 2 [K04369; EC 2.7.12.2]
Mapk3 (124970294): mitogen-activated protein kinase 3 [K04371; EC 2.7.11.24]
Mapk1 (124990635): LOW QUALITY PROTEIN: mitogen-activated protein kinase 1-like [K04371; EC 2.7.11.24]
Fos (124977967): protein c-Fos [K04379]
Rac1 (124970154): ras-related C3 botulinum toxin substrate 1 isoform X1 [K04392]
124971456: ras-related C3 botulinum toxin substrate 1-like [K04392]
Mapk8 (124984745): mitogen-activated protein kinase 8 isoform X1 [K04440; EC 2.7.11.24]
Mapk9 (124986765): mitogen-activated protein kinase 9 isoform X1 [K04440; EC 2.7.11.24]
Mapk10 (124994121): mitogen-activated protein kinase 10 isoform X1 [K04440; EC 2.7.11.24]
Fam228a (124963740): transcription factor AP-1 [K04448]
Jun (124991717): transcription factor AP-1 [K04448]
Akt3 (124962260): LOW QUALITY PROTEIN: RAC-gamma serine/threonine-protein kinase-like [K04456; EC 2.7.11.1]
Akt2 (124966582): RAC-beta serine/threonine-protein kinase [K04456; EC 2.7.11.1]
Akt1 (124976076): RAC-alpha serine/threonine-protein kinase [K04456; EC 2.7.11.1]
124962851: LOW QUALITY PROTEIN: transcription factor Sp1-like [K04684]
Sp1 (124983225): transcription factor Sp1 isoform X1 [K04684]
Rps6kb2 (124958805): ribosomal protein S6 kinase beta-2 isoform X1 [K04688; EC 2.7.11.1]
Rps6kb1 (124978930): ribosomal protein S6 kinase beta-1 isoform X1 [K04688; EC 2.7.11.1]
124986803: platelet-derived growth factor receptor beta isoform X1 [K05089; EC 2.7.10.1]
Pdgfd (124960701): platelet derived growth factor C/D [K05450]
Pdgfc (124994986): platelet derived growth factor C/D [K05450]
Was (124971986): wiskott-Aldrich syndrome protein [K05747]
Wasf2 (124980718): WAS protein family, member 2 [K05748]
Wasf1 (124987968): WAS protein family, member 1 [K05753]
Wasf3 (124985513): WAS protein family, member 3 [K06083]
Lypla1 (124992350): acyl-protein thioesterase 1 isoform X1 [K06128; EC 3.1.1.5]
Pdpk1 (124970168): 3-phosphoinositide-dependent protein kinase 1 isoform X1 [K06276; EC 2.7.11.1]
Mtor (124979992): serine/threonine-protein kinase mTOR [K07203; EC 2.7.11.1]
Eif4ebp1 (124983324): eukaryotic translation initiation factor 4E binding protein 1 [K07205]
124991326: eukaryotic translation initiation factor 4E binding protein 1 [K07205]
Tsc1 (124964393): tuberous sclerosis 1 [K07206]
Tsc2 (124970035): tuberin isoform X1 [K07207]
Rheb (124990711): Ras homolog enriched in brain [K07208]
Kras (124982118): GTPase KRas isoform X1 [K07827]
124991017: GTPase KRas-like [K07827]
Nras (124962389): GTPase NRas [K07828]
Rac2 (124982630): Ras-related C3 botulinum toxin substrate 2 [K07860]
Rac3 (124980331): Ras-related C3 botulinum toxin substrate 3 [K07861]
Slc22a1 (124989130): MFS transporter, OCT family, solute carrier family 22 (organic cation transporter), member 1 [K08198]
124989762: MFS transporter, OCT family, solute carrier family 22 (organic cation transporter), member 1 [K08198]
Slc22a2 (124988906): MFS transporter, OCT family, solute carrier family 22 (organic cation transporter), member 2 [K08199]
Slc22a3 (124989061): MFS transporter, OCT family, solute carrier family 22 (organic cation transporter), member 3 [K08200]
Hif1a (124976926): hypoxia-inducible factor 1 alpha [K08268]
124973758: ral guanine nucleotide dissociation stimulator-like [K08732]
124973926: ral guanine nucleotide dissociation stimulator-like [K08732]
Chka (124958897): choline kinase alpha isoform X1 [K14156; EC 2.7.1.32, 2.7.1.82]
Chkb (124983219): choline/ethanolamine kinase isoform X1 [K14156; EC 2.7.1.32, 2.7.1.82]
Slc44a3 (124959012): solute carrier family 44 (choline transporter-like protein), member 3 [K15282]
Slc44a2 (124968875): choline transporter-like protein 2 isoform X1 [K15377]
Slc44a4 (124988625): LOW QUALITY PROTEIN: choline transporter-like protein 4 [K15377]
Slc44a5 (124991449): LOW QUALITY PROTEIN: choline transporter-like protein 5 [K15377]
Pla2g4a (124962073): cytosolic phospholipase A2 isoform X1 [K16342; EC 3.1.1.4]
Pla2g4c (124974890): cytosolic phospholipase A2 gamma-like [K16342; EC 3.1.1.4]
Pla2g4b (124976716): cytosolic phospholipase A2 beta [K16342; EC 3.1.1.4]
Pla2g4f (124976990): cytosolic phospholipase A2 zeta-like isoform X1 [K16342; EC 3.1.1.4]
Pla2g4d (124978216): cytosolic phospholipase A2 delta-like [K16342; EC 3.1.1.4]
Pla2g4e (124978217): cytosolic phospholipase A2 epsilon-like [K16342; EC 3.1.1.4]
Pdgfb (124982576): platelet-derived growth factor subunit B [K17386]
Gpcpd1 (124975950): glycerophosphocholine phosphodiesterase GPCPD1 isoform X1 [K18695; EC 3.1.4.2]
Prkcb (124970211): LOW QUALITY PROTEIN: protein kinase C beta type-like [K19662; EC 2.7.11.13]
Prkcg (124967611): protein kinase C gamma type [K19663; EC 2.7.11.13]
